A KEGG organism pathway
Organism: Celeribacter baekdonensis (Prokaryotes > Bacteria > Alphaproteobacteria > Celeribacter)
Genes are placed on KEGG's reference pathway by orthology. The organism may not use every step.
Only part of this genome's gene assignments is listed here.

[Reactions]
- GTP => Formamidopyrimidine nucleoside triphosphate. GTP + H2O <=> Formamidopyrimidine nucleoside triphosphate (R00428, EC 3.5.4.16). Catalysed by GTP cyclohydrolase IB: DA792_11730.
- Formamidopyrimidine nucleoside triphosphate => 2,5-Diaminopyrimidine nucleoside triphosphate. Formamidopyrimidine nucleoside triphosphate + H2O <=> 2,5-Diaminopyrimidine nucleoside triphosphate + Formate (R05046, EC 3.5.4.16). Catalysed by GTP cyclohydrolase IB: DA792_11730.
- 2,5-Diaminopyrimidine nucleoside triphosphate <=> 2,5-Diamino-6-(5'-triphosphoryl-3',4'-trihydroxy-2'-oxopentyl)-amino-4-oxopyrimidine (R05048, EC 3.5.4.16). Catalysed by GTP cyclohydrolase IB: DA792_11730.
- 2,5-Diamino-6-(5'-triphosphoryl-3',4'-trihydroxy-2'-oxopentyl)-amino-4-oxopyrimidine => 7,8-Dihydroneopterin 3'-triphosphate. 7,8-Dihydroneopterin 3'-triphosphate + H2O <=> 2,5-Diamino-6-(5'-triphosphoryl-3',4'-trihydroxy-2'-oxopentyl)-amino-4-oxopyrimidine (R04639, EC 3.5.4.16). Catalysed by GTP cyclohydrolase IB: DA792_11730.
- 7,8-Dihydroneopterin 3'-triphosphate => 7,8-Dihydroneopterin. 7,8-Dihydroneopterin 3'-triphosphate + 3 H2O <=> 7,8-Dihydroneopterin + 3 Orthophosphate (R04620, EC 3.1.3.1). Catalysed by alkaline phosphatase D: DA792_09275.
- 6-(Hydroxymethyl)-7,8-dihydropterin => 6-Hydroxymethyl-7,8-dihydropterin diphosphate. ATP + 6-(Hydroxymethyl)-7,8-dihydropterin <=> AMP + 6-Hydroxymethyl-7,8-dihydropterin diphosphate (R03503, EC 2.7.6.3). Catalysed by 2-amino-4-hydroxy-6-hydroxymethyldihydropteridine diphosphokinase: folK (DA792_15185).
- 6-(Hydroxymethyl)-7,8-dihydropterin => Dihydropteroate. 6-(Hydroxymethyl)-7,8-dihydropterin + 4-Aminobenzoate <=> Dihydropteroate + H2O (R03066, EC 2.5.1.15). Catalysed by dihydropteroate synthase: folP (DA792_11680).
- 6-Hydroxymethyl-7,8-dihydropterin diphosphate => Dihydropteroate. 6-Hydroxymethyl-7,8-dihydropterin diphosphate + 4-Aminobenzoate <=> Diphosphate + Dihydropteroate (R03067, EC 2.5.1.15). Catalysed by dihydropteroate synthase: folP.
- GTP => 2,5-Diamino-6-(5-phospho-D-ribosylamino)pyrimidin-4(3H)-one. GTP + 4 H2O <=> Formate + 2,5-Diamino-6-(5-phospho-D-ribosylamino)pyrimidin-4(3H)-one + 2 Orthophosphate (R00425, EC 3.5.4.25). Catalysed by GTP cyclohydrolase II: ribA (DA792_17955); 3,4-dihydroxy 2-butanone 4-phosphate synthase / GTP cyclohydrolase II: ribB (DA792_04725).
- (8S)-3',8-Cyclo-7,8-dihydroguanosine 5'-triphosphate => Precursor Z. (8S)-3',8-Cyclo-7,8-dihydroguanosine 5'-triphosphate + H2O <=> Precursor Z + Diphosphate (R11372, EC 4.6.1.17). Catalysed by cyclic pyranopterin monophosphate synthase: moaC (DA792_05215).
- Precursor Z => Molybdopterin. Precursor Z + 2 Thiocarboxy-[sulfur-carrier protein] <=> Molybdopterin + 2 Sulfur-carrier protein (R09395, EC 2.8.1.12). Catalysed by molybdopterin synthase catalytic subunit: DA792_18485.
- Molybdopterin => Adenylated molybdopterin. ATP + Molybdopterin <=> Diphosphate + Adenylated molybdopterin (R09726, EC 2.7.7.75). Catalysed by molybdopterin adenylyltransferase: moaB (DA792_18565).

The pathway described above: Folate biosynthesis - Celeribacter baekdonensis
KEGG pathway cbak00790
Class: Metabolism > Metabolism of cofactors and vitamins
